A KEGG organism pathway
Organism: Spiractinospora alimapuensis (Prokaryotes > Bacteria > Actinomycetota > Spiractinospora)
Genes are placed on KEGG's reference pathway by orthology. The organism may not use every step.

Genes
* J4H86_02205: 5-formyltetrahydrofolate cyclo-ligase [K01934; EC 6.3.3.2]
* J4H86_21350: 5-formyltetrahydrofolate cyclo-ligase [K01934; EC 6.3.3.2]
* J4H86_10800: serine hydroxymethyltransferase [K00600; EC 2.1.2.1]
* J4H86_06335: thymidylate synthase [K00560; EC 2.1.1.45]
* mmuM (J4H86_01600): homocysteine S-methyltransferase [K00547; EC 2.1.1.10]
* metH (J4H86_01215): methionine synthase [K00548; EC 2.1.1.13]

The pathway described above: Folate transport and metabolism - Spiractinospora alimapuensis
KEGG pathway saiu04981
Class: Organismal Systems > Digestive system
